Organism: Miniimonas arenae. Proteins placed by automatic annotation (unreviewed entries).

Sub-pathway: N(2)-acetyl-L-ornithine from L-glutamate
Step 1 of 4: amino-acid N-acetyltransferase (EC 2.3.1.1); glutamate N-acetyltransferase (EC 2.3.1.35). Genes: argJ (FH969_00045, A0A5C5BEW5)
  L-glutamate + acetyl-CoA = N-acetyl-L-glutamate + CoA + H(+) [RHEA:24292]
  N(2)-acetyl-L-ornithine + L-glutamate = N-acetyl-L-glutamate + L-ornithine [RHEA:15349]
Step 2 of 4: acetylglutamate kinase (EC 2.7.2.8). Genes: argB (FH969_00040, A0A5C5BGM9)
  N-acetyl-L-glutamate + ATP = N-acetyl-L-glutamyl 5-phosphate + ADP [RHEA:14629]
Step 3 of 4: N-acetyl-gamma-glutamyl-phosphate reductase (EC 1.2.1.38). Genes: argC (FH969_00050, A0A5C5BGB6)
  N-acetyl-L-glutamate 5-semialdehyde + phosphate + NADP(+) = N-acetyl-L-glutamyl 5-phosphate + NADPH + H(+) [RHEA:21588]

Sub-pathway: carbamoyl phosphate from bicarbonate
Step 1 of 1: carbamoyl-phosphate synthase (glutamine-hydrolyzing) (EC 6.3.5.5). Genes: carA (FH969_05575, A0A5C5BCT8)
  hydrogencarbonate + L-glutamine + 2 ATP + H2O = carbamoyl phosphate + L-glutamate + 2 ADP + phosphate + 2 H(+) [RHEA:18633]
  L-glutamine + H2O = L-glutamate + NH4(+) [RHEA:15889]
Step 1 of 1: carbamoyl-phosphate synthase (glutamine-hydrolyzing) (EC 6.3.5.5); carbamoyl-phosphate synthase (ammonia) (EC 6.3.4.16). Genes: carB (FH969_05580, A0A5C5BD75)
  hydrogencarbonate + L-glutamine + 2 ATP + H2O = carbamoyl phosphate + L-glutamate + 2 ADP + phosphate + 2 H(+) [RHEA:18633]
  hydrogencarbonate + NH4(+) + 2 ATP = carbamoyl phosphate + 2 ADP + phosphate + 2 H(+) [RHEA:18029]

Sub-pathway: L-arginine from L-ornithine and carbamoyl phosphate
Step 2 of 3: argininosuccinate synthase (EC 6.3.4.5). Genes: argG (FH969_07145, A0A5C5BDA5)
  L-citrulline + L-aspartate + ATP = 2-(N(omega)-L-arginino)succinate + AMP + diphosphate + H(+) [RHEA:10932]
Step 3 of 3: argininosuccinate lyase (EC 4.3.2.1). Genes: argH (FH969_00020, A0A5C5BF07)
  2-(N(omega)-L-arginino)succinate = fumarate + L-arginine [RHEA:24020]

Not placed at a step:
Other members. Genes: argR (FH969_00025, A0A5C5BG01)

Pathway: L-arginine biosynthesis (amino-acid biosynthesis) in Miniimonas arenae.
